L-lysine biosynthesis via DAP pathway in Didymella exigua CBS 183.55

Class: Amino-acid biosynthesis. Proteins placed by automatic annotation (unreviewed entries).

Sub-pathway: (S)-tetrahydrodipicolinate from L-aspartate
Step 2 of 4: aspartate-semialdehyde dehydrogenase (EC 1.2.1.11). Genes: M421DRAFT_51313 (A0A6A5S3T1)
  L-aspartate 4-semialdehyde + phosphate + NADP(+) = 4-phospho-L-aspartate + NADPH + H(+) [RHEA:24284]
